Urea degradation in Geodermatophilus telluris

Class: Nitrogen metabolism. Proteins placed by automatic annotation (unreviewed entries).

Sub-pathway: CO(2) and NH(3) from urea (urease route)
Step 1 of 1: urease (EC 3.5.1.5). Genes: ureA (SAMN05660690_1063, A0A1G6KXP9), ureC (SAMN05660690_1065, A0A1G6KXU4)
  urea + 2 H2O + H(+) = hydrogencarbonate + 2 NH4(+) [RHEA:20557]
